Hypericibacter-adhaerens (paromita98/RECONSTRUCTION-OF-GENOME-SCALE-METABOLIC-MODEL): Reactions with no subsystem (part 1 of 2)
Organism: Hypericibacter adhaerens
204 reactions and 138 genes.

1. ATP phosphohydrolase (polar-amino-acid-importing) (rxn05146_c0), EC 3.6.3.21
   H2O [cytosol] + ATP [cytosol] + L-Glutamate [extracellular space] -> Phosphate [cytosol] + H+ [cytosol] + ADP [cytosol] + L-Glutamate [cytosol]
   Genes: NZ_CP042582_1_2758885_2758160 or NZ_CP042582_1_2762345_2761395 or NZ_CP042582_1_770353_771099

2. GLUt2 (rxn05297_c0)
   L-Glutamate [extracellular space] + H+ [extracellular space] <-> H+ [cytosol] + L-Glutamate [cytosol]
   Genes: NZ_CP042582_1_3446879_3448123 or NZ_CP042582_1_4859315_4858047

3. Na+/glutamate symport (rxn05298_c0)
   L-Glutamate [extracellular space] + Na+ [extracellular space] <-> L-Glutamate [cytosol] + Na+ [cytosol]
   Genes: NZ_CP042582_1_3446879_3448123 or NZ_CP042582_1_4859315_4858047

4. Bacterial Gram-negative biomass reaction (bio1)
   34.9229 H2O + 0.00394668 TPP + 0.00394668 Putrescine + 0.00394668 Riboflavin + 0.00729445 Fe2+ + 0.00729445 fe3 + 40.1655 ATP + 0.00394668 NAD + 0.249808 L-Glutamate + 0.249808 L-Glutamine + 0.00394668 GSH + 0.00394668 NADP + 0.00394668 CoA + 0.136423 UTP + 0.00394668 FAD + 0.00394668 Pyridoxal phosphate + 0.145888 L-Methionine + 0.00394668 S-Adenosyl-L-methionine + 0.204842 L-Serine + 0.487625 L-Alanine + 0.203372 GTP + 0.228824 L-Aspartate + 0.581552 Glycine + 0.325749 L-Lysine + 0.228824 L-Asparagine + 0.00729445 Sulfate + 0.280784 L-Arginine + 0.126318 CTP + 0.0539585 L-Tryptophan + 0.175865 L-Phenylalanine + 0.130899 L-Tyrosine + 0.240815 L-Threonine + 0.0869331 L-Cysteine + 0.00394668 Tetrahydrofolate + 0.00394668 10-Formyltetrahydrofolate + 0.427671 L-Leucine + 0.0246833 dATP + 0.0899308 L-Histidine + 0.401691 L-Valine + 0.209839 L-Proline + 0.0254861 dGTP + 0.00394668 Spermidine + 0.0246833 TTP + 0.275788 L-Isoleucine + 0.0254861 dCTP + 0.00394668 Siroheme + 0.00729445 Mg + 0.00729445 Co2+ + 0.00729445 Cl- + 0.013799 Bactoprenyl diphosphate + 0.00394668 Heme + 0.00729445 Mn2+ + 0.00729445 Zn2+ + 0.00394668 ACP + 0.00729445 Ca2+ + 0.00729445 Cu2+ + 0.00729445 K+ + 0.00394668 Calomide + 0.0104044 Phosphatidylglycerol dioctadecanoyl + 0.0104044 phosphatidylethanolamine dioctadecanoyl + 0.0104044 Diisoheptadecanoylphosphatidylethanolamine + 0.0104044 Dianteisoheptadecanoylphosphatidylethanolamine + 0.0104044 Diisoheptadecanoylphosphatidylglycerol + 0.0104044 Dianteisoheptadecanoylphosphatidylglycerol + 0.00394668 5-Methyltetrahydrofolate + 0.0104044 Stearoylcardiolipin (B. subtilis) + 0.0104044 Isoheptadecanoylcardiolipin (B. subtilis) + 0.0104044 Anteisoheptadecanoylcardiolipin (B. subtilis) + 0.013799 core oligosaccharide lipid A + 0.013799 Peptidoglycan polymer (n subunits) -> 0.731928 PPi + 39.9927 Phosphate + 40 H+ + 40 ADP + 0.00394668 Dimethylbenzimidazole + 0.00394668 Cobinamide + 0.00394668 apo-ACP + 0.013799 Peptidoglycan polymer (n-1 subunits) + Biomass  (cytosol)

5. D-Glucose-ABC transport (rxn05147_c0), EC 7.5.2.-
   H2O [cytosol] + ATP [cytosol] + D-Glucose [extracellular space] -> Phosphate [cytosol] + H+ [cytosol] + D-Glucose [cytosol] + ADP [cytosol]
   Genes: NZ_CP042582_1_107818_106325 or NZ_CP042582_1_1174458_1175522 or NZ_CP042582_1_3207138_3205657 or NZ_CP042582_1_4617207_4615549 or NZ_CP042582_1_4856798_4857865 or NZ_CP042582_1_747133_745646

6. ATP phosphohydrolase (polar-amino-acid-importing) (rxn05152_c0), EC 3.6.3.21
   H2O [cytosol] + ATP [cytosol] + L-Aspartate [extracellular space] -> Phosphate [cytosol] + H+ [cytosol] + ADP [cytosol] + L-Aspartate [cytosol]
   Genes: NZ_CP042582_1_2758885_2758160 or NZ_CP042582_1_2762345_2761395

7. Aspartate-H+ symport (rxn05217_c0)
   L-Aspartate [extracellular space] + H+ [extracellular space] <-> H+ [cytosol] + L-Aspartate [cytosol]
   Genes: NZ_CP042582_1_3446879_3448123

8. sulfate-transporting ATPase (rxn05153_c0), EC 3.6.3.25
   H2O [cytosol] + ATP [cytosol] + Sulfate [extracellular space] -> Phosphate [cytosol] + H+ [cytosol] + ADP [cytosol] + Sulfate [cytosol]
   Genes: NZ_CP042582_1_1601584_1600634 or NZ_CP042582_1_2292046_2292837 or NZ_CP042582_1_2860328_2861272 or NZ_CP042582_1_2861338_2862135

9. sulfate transport in via proton symport (rxn05651_c0), EC 2.A.53.-.-
   Sulfate [extracellular space] + 2 H+ [extracellular space] <-> 2 H+ [cytosol] + Sulfate [cytosol]
   Genes: NZ_CP042582_1_2157287_2160379 or NZ_CP042582_1_2901548_2902954 or NZ_CP042582_1_3132495_3129427 or NZ_CP042582_1_4525735_4527285 or NZ_CP042582_1_5790741_5787847 or NZ_CP042582_1_706085_702900

10. sulfate transport via sodium symport (rxn12811_c0)
   Sulfate [extracellular space] + 2 Na+ [extracellular space] <-> Sulfate [cytosol] + 2 Na+ [cytosol]
   Genes: NZ_CP042582_1_2157287_2160379 or NZ_CP042582_1_2901548_2902954 or NZ_CP042582_1_3132495_3129427 or NZ_CP042582_1_4525735_4527285 or NZ_CP042582_1_5790741_5787847 or NZ_CP042582_1_706085_702900

11. Urea-ABC transport (rxn05157_c0)
   H2O [cytosol] + ATP [cytosol] + Urea [extracellular space] -> Phosphate [cytosol] + H+ [cytosol] + ADP [cytosol] + Urea [cytosol]
   Genes: NZ_CP042582_1_87908_86796

12. Urea transport via facilitate diffusion (rxn05667_c0)
   Urea [extracellular space] <-> Urea [cytosol]

13. choline transport via ABC system (rxn05159_c0)
   H2O [cytosol] + ATP [cytosol] + Choline [extracellular space] -> Phosphate [cytosol] + H+ [cytosol] + Choline [cytosol] + ADP [cytosol]
   Genes: NZ_CP042582_1_1835783_1836958 or NZ_CP042582_1_2198237_2199160 or NZ_CP042582_1_4856798_4857865

14. nonpolar-amino-acid-transporting ATPase (rxn05161_c0), EC 3.6.3.22
   H2O [cytosol] + ATP [cytosol] + L-Leucine [extracellular space] -> Phosphate [cytosol] + H+ [cytosol] + ADP [cytosol] + L-Leucine [cytosol]
   Genes: NZ_CP042582_1_121697_122449 or NZ_CP042582_1_3040210_3039302 or NZ_CP042582_1_5753494_5752796

15. D-galactose transport via ABC system (rxn05162_c0)
   H2O [cytosol] + ATP [cytosol] + Galactose [extracellular space] -> Phosphate [cytosol] + H+ [cytosol] + ADP [cytosol] + Galactose [cytosol]
   Genes: NZ_CP042582_1_107815_106301 or NZ_CP042582_1_1174458_1175522 or NZ_CP042582_1_4856798_4857865 or NZ_CP042582_1_747133_745646

16. nonpolar-amino-acid-transporting ATPase (rxn05165_c0), EC 3.6.3.22
   H2O [cytosol] + ATP [cytosol] + L-Proline [extracellular space] -> Phosphate [cytosol] + H+ [cytosol] + ADP [cytosol] + L-Proline [cytosol]
   Genes: NZ_CP042582_1_121697_122449 or NZ_CP042582_1_1390044_1389325 or NZ_CP042582_1_1830282_1831274 or NZ_CP042582_1_1835783_1836958 or NZ_CP042582_1_2758885_2758163 or NZ_CP042582_1_2921541_2920756 or NZ_CP042582_1_2975192_2973594 or NZ_CP042582_1_4178393_4179442

17. D-xylose transport via ABC system (rxn05167_c0)
   H2O [cytosol] + ATP [cytosol] + Xylose [extracellular space] -> Phosphate [cytosol] + H+ [cytosol] + ADP [cytosol] + Xylose [cytosol]
   Genes: NZ_CP042582_1_107818_106325 or NZ_CP042582_1_3207138_3205657 or NZ_CP042582_1_4811584_4810496 or NZ_CP042582_1_4856798_4857865 or NZ_CP042582_1_627353_628849 or NZ_CP042582_1_747133_745646

18. nonpolar-amino-acid-transporting ATPase (rxn05168_c0), EC 3.6.3.22
   H2O [cytosol] + ATP [cytosol] + L-Valine [extracellular space] -> Phosphate [cytosol] + H+ [cytosol] + ADP [cytosol] + L-Valine [cytosol]
   Genes: NZ_CP042582_1_2758885_2758163 or NZ_CP042582_1_3040210_3039302 or NZ_CP042582_1_5447362_5448126 or NZ_CP042582_1_5753494_5752796

19. ATP phosphohydrolase (polar-amino-acid-importing) (rxn05169_c0), EC 3.6.3.21
   H2O [cytosol] + ATP [cytosol] + L-Threonine [extracellular space] -> Phosphate [cytosol] + H+ [cytosol] + ADP [cytosol] + L-Threonine [cytosol]
   Genes: NZ_CP042582_1_2758885_2758163 or NZ_CP042582_1_3040210_3039302 or NZ_CP042582_1_5753494_5752796

20. spermidine transport via ABC system (rxn05175_c0), EC 3.6.3.31
   H2O [cytosol] + ATP [cytosol] + Spermidine [extracellular space] -> Phosphate [cytosol] + H+ [cytosol] + ADP [cytosol] + Spermidine [cytosol]
   Genes: NZ_CP042582_1_3145318_3144257 or NZ_CP042582_1_3529646_3528624 or NZ_CP042582_1_4827280_4828335 or NZ_CP042582_1_5802241_5801243

21. thiosulfate transport via ABC system (rxn05176_c0), EC 3.6.3.25, 7.3.2.d
   H2O [cytosol] + ATP [cytosol] + H2S2O3 [extracellular space] -> Phosphate [cytosol] + H+ [cytosol] + ADP [cytosol] + H2S2O3 [cytosol]
   Genes: NZ_CP042582_1_2860328_2861272 or NZ_CP042582_1_2861338_2862135

22. thiamine transport via ABC system (rxn05177_c0), EC 7.6.2.p
   H2O [cytosol] + ATP [cytosol] + Thiamin [extracellular space] -> Phosphate [cytosol] + H+ [cytosol] + ADP [cytosol] + Thiamin [cytosol]
   Genes: NZ_CP042582_1_2254205_2255134

23. Thiamine transporter (rxn09657_c0)
   Thiamin [extracellular space] + H+ [extracellular space] <-> H+ [cytosol] + Thiamin [cytosol]
   Genes: NZ_CP042582_1_706085_702900

24. nonpolar-amino-acid-transporting ATPase (rxn05179_c0), EC 3.6.3.22
   H2O [cytosol] + ATP [cytosol] + L-Isoleucine [extracellular space] -> Phosphate [cytosol] + H+ [cytosol] + ADP [cytosol] + L-Isoleucine [cytosol]
   Genes: NZ_CP042582_1_3040210_3039302 or NZ_CP042582_1_5753494_5752796

25. Carnitine-ABC transport (rxn05180_c0)
   H2O [cytosol] + ATP [cytosol] + Carnitine [extracellular space] -> Phosphate [cytosol] + H+ [cytosol] + ADP [cytosol] + Carnitine [cytosol]
   Genes: NZ_CP042582_1_3931974_3933440

26. L-carnitine outward transport (H+ antiport) (rxn08262_c0)
   Carnitine [extracellular space] + H+ [extracellular space] <-> H+ [cytosol] + Carnitine [cytosol]
   Genes: NZ_CP042582_1_3931974_3933440

27. transport of l-carnitine [extraorganism-cytosol](secondary symport) (rxn12364_c0)
   H+ [extracellular space] + Carnitine [periplasm] <-> H+ [cytosol] + Carnitine [cytosol]
   Genes: NZ_CP042582_1_3931974_3933440

28. Glycine betaine transport via ABC system (rxn05181_c0), EC 3.A.1.12.-
   H2O [cytosol] + ATP [cytosol] + BET [extracellular space] -> Phosphate [cytosol] + H+ [cytosol] + ADP [cytosol] + BET [cytosol]
   Genes: NZ_CP042582_1_1830282_1831274 or NZ_CP042582_1_1834906_1835709 or NZ_CP042582_1_1835783_1836958 or NZ_CP042582_1_2198237_2199160 or NZ_CP042582_1_2921541_2920756 or NZ_CP042582_1_2975192_2973594 or NZ_CP042582_1_4178393_4179442

29. Crotono-betaine ABC transport (rxn05192_c0)
   H2O [cytosol] + ATP [cytosol] + crotonobetaine [extracellular space] -> Phosphate [cytosol] + H+ [cytosol] + ADP [cytosol] + crotonobetaine [cytosol]
   Genes: NZ_CP042582_1_3931974_3933440

30. cronobetaine outward transport (H+ antiport) (rxn08270_c0)
   crotonobetaine [extracellular space] + H+ [extracellular space] <-> H+ [cytosol] + crotonobetaine [cytosol]
   Genes: NZ_CP042582_1_3931974_3933440

31. Transport of cytidine, extracellular (rxn05198_c0)
   H+ [extracellular space] + Cytidine [extracellular space] <-> H+ [cytosol] + Cytidine [cytosol]
   Genes: NZ_CP042582_1_4306051_4304504

32. cytidine transport in via sodium symport (rxn10857_c0)
   Cytidine [extracellular space] + Na+ [extracellular space] <-> Cytidine [cytosol] + Na+ [cytosol]
   Genes: NZ_CP042582_1_4306051_4304504

33. Uridine permease (rxn05199_c0)
   H+ [extracellular space] + Uridine [extracellular space] <-> H+ [cytosol] + Uridine [cytosol]
   Genes: NZ_CP042582_1_2901548_2902954

34. uridine transport in via sodium symport (rxn10895_c0)
   Uridine [extracellular space] + Na+ [extracellular space] <-> Uridine [cytosol] + Na+ [cytosol]
   Genes: NZ_CP042582_1_2901548_2902954

35. transport of uridine [extraorganism-cytosol](secondary symport) (rxn12460_c0)
   H+ [extracellular space] + Uridine [periplasm] <-> H+ [cytosol] + Uridine [cytosol]
   Genes: NZ_CP042582_1_2901548_2902954

36. Xanthine ion-coupled transport (rxn05202_c0), EC 2.A.40.-.-
   H+ [extracellular space] + XAN [extracellular space] <-> H+ [cytosol] + XAN [cytosol]
   Genes: NZ_CP042582_1_2597650_2598927

37. transport of xanthine [extraorganism-cytosol](secondary symport) (rxn12440_c0)
   H+ [extracellular space] + XAN [periplasm] <-> H+ [cytosol] + XAN [cytosol]
   Genes: NZ_CP042582_1_2597650_2598927

38. Guanosine ion-coupled transport (rxn05204_c0)
   H+ [extracellular space] + Guanosine [extracellular space] <-> H+ [cytosol] + Guanosine [cytosol]
   Genes: NZ_CP042582_1_2597650_2598876

39. transport of guanosine [extraorganism-cytosol](secondary symport) (rxn12427_c0)
   H+ [extracellular space] + Guanosine [periplasm] <-> H+ [cytosol] + Guanosine [cytosol]
   Genes: NZ_CP042582_1_2597650_2598876

40. Na+/malate symporter (rxn05207_c0)
   L-Malate [extracellular space] + 2 Na+ [extracellular space] <-> L-Malate [cytosol] + 2 Na+ [cytosol]
   Genes: NZ_CP042582_1_2650091_2652076 or NZ_CP042582_1_3446879_3448123

41. Maltose permease MAL31 (rxn05605_c0), EC 2.A.56.-.-
   2 H+ [extracellular space] + L-Malate [extracellular space] <-> 2 H+ [cytosol] + L-Malate [cytosol]
   Genes: NZ_CP042582_1_2650091_2652076 or NZ_CP042582_1_3446879_3448123

42. transport of malate [extraorganism-cytosol](secondary symport) TDT family (rxn12446_c0)
   H+ [extracellular space] + L-Malate [periplasm] <-> H+ [cytosol] + L-Malate [cytosol]
   Genes: NZ_CP042582_1_2650091_2652076 or NZ_CP042582_1_3446879_3448123

43. phosphate Na+ symporter (rxn05210_c0)
   Phosphate [extracellular space] + 2 Na+ [extracellular space] <-> Phosphate [cytosol] + 2 Na+ [cytosol]
   Genes: NZ_CP042582_1_1000635_997306 or NZ_CP042582_1_2999112_3000485 or NZ_CP042582_1_4865307_4863754 or NZ_CP042582_1_5487340_5486144

44. Transport of citrate, extracellular (rxn05211_c0), EC 2.A.1.6.-
   3 H+ [extracellular space] + Citrate [extracellular space] <-> 3 H+ [cytosol] + Citrate [cytosol]
   Genes: NZ_CP042582_1_1658465_1660105

45. transport of citrate [extraorganism-cytosol](secondary symport) (rxn12371_c0)
   H+ [extracellular space] + Citrate [periplasm] <-> H+ [cytosol] + Citrate [cytosol]
   Genes: NZ_CP042582_1_1658465_1660105

46. nonpolar-amino-acid-transporting ATPase (rxn05219_c0), EC 3.6.3.22
   H2O [cytosol] + ATP [cytosol] + L-Methionine [extracellular space] -> Phosphate [cytosol] + H+ [cytosol] + ADP [cytosol] + L-Methionine [cytosol]
   Genes: NZ_CP042582_1_3040210_3039302 or NZ_CP042582_1_3288355_3289383

47. Inorganic phosphate transporter (rxn05312_c0), EC 2.A.20.-.-
   Phosphate [extracellular space] + 2 H+ [extracellular space] <-> Phosphate [cytosol] + 2 H+ [cytosol]
   Genes: NZ_CP042582_1_1000635_997306 or NZ_CP042582_1_2999112_3000485 or NZ_CP042582_1_4865307_4863754 or NZ_CP042582_1_5487340_5486144

48. Ammonia transport via diffusion (rxn05466_c0)
   NH3 [extracellular space] <-> NH3 [cytosol]
   Genes: NZ_CP042582_1_1492086_1490896

49. pyruvate reversible transport via proton symport (rxn05469_c0)
   H+ [extracellular space] + Pyruvate [extracellular space] <-> H+ [cytosol] + Pyruvate [cytosol]
   Genes: NZ_CP042582_1_1658465_1660105 or NZ_CP042582_1_4842914_4844011

50. glycolate transport via proton symport, reversible (rxn05470_c0)
   H+ [extracellular space] + Glycolate [extracellular space] <-> H+ [cytosol] + Glycolate [cytosol]
   Genes: NZ_CP042582_1_1658465_1660105

51. glycolate transport via sodium symport (periplasm) (rxn08652_c0)
   Na+ [extracellular space] + Glycolate [extracellular space] <-> Glycolate [cytosol] + Na+ [cytosol]
   Genes: NZ_CP042582_1_1658465_1660105

52. transport of glycolate [extraorganism-cytosol](secondary symport) (rxn12367_c0)
   H+ [extracellular space] + Glycolate [periplasm] <-> H+ [cytosol] + Glycolate [cytosol]
   Genes: NZ_CP042582_1_1658465_1660105

53. acetate reversible transport via proton symport (rxn05488_c0), EC 2.A.1.13.-
   H+ [extracellular space] + Acetate [extracellular space] <-> H+ [cytosol] + Acetate [cytosol]
   Genes: NZ_CP042582_1_1658465_1660105 or NZ_CP042582_1_3446879_3448123 or NZ_CP042582_1_706085_702900

54. Na+/Acetate symport (periplasm) (rxn08062_c0)
   Na+ [extracellular space] + Acetate [extracellular space] <-> Acetate [cytosol] + Na+ [cytosol]
   Genes: NZ_CP042582_1_1658465_1660105 or NZ_CP042582_1_3446879_3448123 or NZ_CP042582_1_706085_702900

55. arsenite transporter via uniport (rxn05507_c0)
   Arsenite [cytosol] <-> Arsenite [extracellular space]
   Genes: NZ_CP042582_1_1685804_1684779

56. D-fructose transport via PEP:Pyr PTS (rxn05560_c0)
   Phosphoenolpyruvate [cytosol] + D-Fructose [extracellular space] -> Pyruvate [cytosol] + D-fructose-1-phosphate [cytosol]
   Genes: NZ_CP042582_1_184798_186456

57. Myo-inositol transporter 1 (rxn05593_c0)
   H+ [extracellular space] + L-Inositol [extracellular space] <-> H+ [cytosol] + L-Inositol [cytosol]
   Genes: NZ_CP042582_1_4617207_4615549

58. Na+/myo-inositol symporter (periplasm) (rxn08752_c0)
   Na+ [extracellular space] + L-Inositol [extracellular space] <-> L-Inositol [cytosol] + Na+ [cytosol]
   Genes: NZ_CP042582_1_4617207_4615549

59. potassium irreversible transport via proton symporter (rxn05595_c0), EC 2.A.37.-.-
   H+ [cytosol] + K+ [extracellular space] <-> H+ [extracellular space] + K+ [cytosol]
   Genes: NZ_CP042582_1_2521018_2522370 or NZ_CP042582_1_2534155_2535858 or NZ_CP042582_1_3377634_3376492 or NZ_CP042582_1_687108_685759

60. manganese transport in via proton antiport (rxn05618_c0), EC 2.A.55.-.-
   2 H+ [cytosol] + Mn2+ [extracellular space] <-> Mn2+ [cytosol] + 2 H+ [extracellular space]
   Genes: NZ_CP042582_1_3371265_3372563

61. Na(+)-transporting ATPase (rxn05622_c0), EC 3.6.3.7, 7.2.2.1, 7.2.2.3
   H2O [cytosol] + ATP [cytosol] + Na+ [cytosol] -> Phosphate [cytosol] + H+ [cytosol] + ADP [cytosol] + Na+ [extracellular space]
   Genes: NZ_CP042582_1_2110113_2111642 or NZ_CP042582_1_2860328_2861272 or NZ_CP042582_1_3024747_3022741 or NZ_CP042582_1_5215457_5214045 or NZ_CP042582_1_5217949_5216423 or NZ_CP042582_1_658323_655681

62. diphosphate transport in via ABC system (rxn05635_c0)
   H2O [cytosol] + ATP [cytosol] + PPi [extracellular space] -> PPi [cytosol] + Phosphate [cytosol] + H+ [cytosol] + ADP [cytosol]
   Genes: NZ_CP042582_1_3024771_3022741

63. L-rhamnose transport via proton symport (rxn05646_c0)
   H+ [extracellular space] + L-Rhamnose [extracellular space] <-> H+ [cytosol] + L-Rhamnose [cytosol]
   Genes: NZ_CP042582_1_5644280_5643186

64. Xanthosine transport via proton symport (rxn05680_c0)
   H+ [extracellular space] + Xanthosine [extracellular space] <-> H+ [cytosol] + Xanthosine [cytosol]
   Genes: NZ_CP042582_1_107818_106325

65. L-fucose transport via proton symport (rxn05691_c0)
   H+ [extracellular space] + L-Fucose [extracellular space] <-> H+ [cytosol] + L-Fucose [cytosol]
   Genes: NZ_CP042582_1_1185364_1184282

66. L-alanine transport via ABC system (periplasm) (rxn08097_c0), EC 3.6.3.22
   H2O [cytosol] + ATP [cytosol] + L-Alanine [extracellular space] -> Phosphate [cytosol] + H+ [cytosol] + ADP [cytosol] + L-Alanine [cytosol]
   Genes: NZ_CP042582_1_121697_122449 or NZ_CP042582_1_1251154_1249571 or NZ_CP042582_1_1835783_1836958 or NZ_CP042582_1_2758885_2758163 or NZ_CP042582_1_3040210_3039302 or NZ_CP042582_1_3760061_3761554 or NZ_CP042582_1_5447362_5448126 or NZ_CP042582_1_5753494_5752796

67. L-asparagine transport via ABC system (periplasm) (rxn08160_c0), EC 3.6.3.21
   H2O [cytosol] + ATP [cytosol] + L-Asparagine [extracellular space] -> Phosphate [cytosol] + H+ [cytosol] + ADP [cytosol] + L-Asparagine [cytosol]
   Genes: NZ_CP042582_1_2758885_2758163 or NZ_CP042582_1_2762345_2761395 or NZ_CP042582_1_770353_771099

68. Chloride/proton antiport (rxn08233_c0)
   H+ [cytosol] + 2 Cl- [extracellular space] <-> 2 Cl- [cytosol] + H+ [extracellular space]
   Genes: NZ_CP042582_1_1017584_1018744 or NZ_CP042582_1_2157287_2160379 or NZ_CP042582_1_2901548_2902954 or NZ_CP042582_1_3132507_3129427 or NZ_CP042582_1_706085_702900

69. deoxyguanosine transport in via proton symport (periplasm) (rxn08323_c0)
   H+ [extracellular space] + Deoxyguanosine [extracellular space] <-> H+ [cytosol] + Deoxyguanosine [cytosol]
   Genes: NZ_CP042582_1_107818_106325

70. D-lactate transport via proton symport (periplasm) (rxn08350_c0)
   H+ [extracellular space] + D-Lactate [extracellular space] <-> H+ [cytosol] + D-Lactate [cytosol]
   Genes: NZ_CP042582_1_1658465_1660105

71. transport of d-lactate [extraorganism-cytosol](secondary symport) (rxn12366_c0)
   H+ [extracellular space] + D-Lactate [periplasm] <-> H+ [cytosol] + D-Lactate [cytosol]
   Genes: NZ_CP042582_1_1658465_1660105

72. deoxyuridine transport in via proton symport (periplasm) (rxn08376_c0)
   H+ [extracellular space] + Deoxyuridine [extracellular space] <-> H+ [cytosol] + Deoxyuridine [cytosol]
   Genes: NZ_CP042582_1_2901548_2902954

73. transport of deoxyuridine [extraorganism-cytosol](secondary symport) (rxn12418_c0)
   H+ [extracellular space] + Deoxyuridine [periplasm] <-> H+ [cytosol] + Deoxyuridine [cytosol]
   Genes: NZ_CP042582_1_2901548_2902954

74. Fructose transport via PEP:Pyr PTS (f6p generating) (periplasm) (rxn08535_c0)
   Phosphoenolpyruvate [cytosol] + D-Fructose [extracellular space] -> Pyruvate [cytosol] + D-fructose-6-phosphate [cytosol]
   Genes: NZ_CP042582_1_184798_186456

75. Mercury (Hg+2) ABC transporter (periplasm) (rxn08715_c0)
   H2O [cytosol] + ATP [cytosol] + Hg2+ [cytosol] -> Phosphate [cytosol] + H+ [cytosol] + ADP [cytosol] + Hg2+ [extracellular space]
   Genes: NZ_CP042582_1_5731891_5730140

76. mercury (Hg+2) transport out via proton antiport (periplasm) (rxn08716_c0)
   Hg2+ [cytosol] + H+ [extracellular space] <-> H+ [cytosol] + Hg2+ [extracellular space]
   Genes: NZ_CP042582_1_4186451_4185642

77. K(+)-importing ATPase (rxn08762_c0), EC 3.6.3.10, 3.6.3.12, 7.2.2.d
   H2O [cytosol] + ATP [cytosol] + K+ [extracellular space] -> Phosphate [cytosol] + H+ [cytosol] + ADP [cytosol] + K+ [cytosol]
   Genes: NZ_CP042582_1_460986_458977 or NZ_CP042582_1_5130955_5133090 or NZ_CP042582_1_658323_655681

78. maltotetraose transport via ABC system (periplasm) (rxn08877_c0), EC 3.6.3.18, 7.5.2.1
   H2O [cytosol] + ATP [cytosol] + Maltotetraose [extracellular space] -> Phosphate [cytosol] + H+ [cytosol] + ADP [cytosol] + Maltotetraose [cytosol]
   Genes: NZ_CP042582_1_1185364_1184282 or NZ_CP042582_1_4811500_4810487 or NZ_CP042582_1_4856798_4857865

79. Mg2+-importing ATPase (rxn08924_c0), EC 3.6.3.2, 7.2.2.m
   H2O [cytosol] + ATP [cytosol] + Mg [extracellular space] -> Phosphate [cytosol] + H+ [cytosol] + ADP [cytosol] + Mg [cytosol]
   Genes: NZ_CP042582_1_4838098_4840662 or NZ_CP042582_1_5130955_5133090 or NZ_CP042582_1_658326_655684

80. maltose transport in via proton symport (rxn09673_c0)
   Maltose [extracellular space] + H+ [extracellular space] <-> H+ [cytosol] + Maltose [cytosol]
   Genes: NZ_CP042582_1_1185364_1184282 or NZ_CP042582_1_1601584_1600634 or NZ_CP042582_1_2719560_2717719 or NZ_CP042582_1_4565374_4564310 or NZ_CP042582_1_4811500_4810487 or NZ_CP042582_1_4856798_4857865

81. D-fructose transport in via proton symport (rxn09681_c0)
   H+ [extracellular space] + D-Fructose [extracellular space] <-> H+ [cytosol] + D-Fructose [cytosol]
   Genes: NZ_CP042582_1_5487340_5486144

82. Lead (Pb+2) ABC transporter (rxn10344_c0)
   H2O [cytosol] + ATP [cytosol] + Pb [cytosol] -> Phosphate [cytosol] + H+ [cytosol] + ADP [cytosol] + Pb [extracellular space]
   Genes: NZ_CP042582_1_1708178_1706007 or NZ_CP042582_1_5731891_5730140

83. H+/K+ gastric/non-gastric P-ATPase and ABC ATPase (rxn10558_c0)
   H2O [cytosol] + ATP [cytosol] + K+ [extracellular space] -> Phosphate [cytosol] + ADP [cytosol] + H+ [extracellular space] + K+ [cytosol]
   Genes: NZ_CP042582_1_460986_458977 or NZ_CP042582_1_5130955_5133090 or NZ_CP042582_1_658323_655681

84. Na+/K+-exchanging ATPase (rxn10578_c0)
   H2O [cytosol] + ATP [cytosol] + Na+ [cytosol] + K+ [extracellular space] -> Phosphate [cytosol] + H+ [cytosol] + ADP [cytosol] + Na+ [extracellular space] + K+ [cytosol]
   Genes: NZ_CP042582_1_460986_458977 or NZ_CP042582_1_5130955_5133090 or NZ_CP042582_1_658323_655681

85. potassium sodium antiporter (rxn10820_c0)
   Na+ [extracellular space] + K+ [cytosol] <-> Na+ [cytosol] + K+ [extracellular space]
   Genes: NZ_CP042582_1_2521018_2522370 or NZ_CP042582_1_2534155_2535858 or NZ_CP042582_1_3377634_3376492 or NZ_CP042582_1_687108_685759

86. L-arabinose transport via ABC system (rxn10822_c0)
   H2O [cytosol] + ATP [cytosol] + D-Arabinose [extracellular space] -> Phosphate [cytosol] + H+ [cytosol] + ADP [cytosol] + D-Arabinose [cytosol]
   Genes: NZ_CP042582_1_107818_106325 or NZ_CP042582_1_4811584_4810496 or NZ_CP042582_1_4856798_4857865 or NZ_CP042582_1_747133_745646

87. D-Arabinose transport via proton symport (rxn12574_c0)
   H+ [extracellular space] + D-Arabinose [extracellular space] <-> H+ [cytosol] + D-Arabinose [cytosol]
   Genes: NZ_CP042582_1_1017584_1018744 or NZ_CP042582_1_2901563_2902834 or NZ_CP042582_1_3975779_3974538

88. CoA transporter (rxn10832_c0)
   CoA [extracellular space] <-> CoA [cytosol]
   Genes: NZ_CP042582_1_4626095_4624404 or NZ_CP042582_1_617431_616154

89. ATP phosphohydrolase (polar-amino-acid-importing) (rxn10862_c0), EC 3.6.3.21
   H2O [cytosol] + ATP [cytosol] + Glycine [extracellular space] -> Phosphate [cytosol] + H+ [cytosol] + ADP [cytosol] + Glycine [cytosol]
   Genes: NZ_CP042582_1_121697_122449 or NZ_CP042582_1_1830282_1831274 or NZ_CP042582_1_1834906_1835709 or NZ_CP042582_1_1835783_1836958 or NZ_CP042582_1_2198237_2199160 or NZ_CP042582_1_2921541_2920756 or NZ_CP042582_1_4178393_4179442

90. ATP phosphohydrolase (polar-amino-acid-importing) (rxn10883_c0), EC 3.6.3.21
   H2O [cytosol] + ATP [cytosol] + L-Serine [extracellular space] -> Phosphate [cytosol] + H+ [cytosol] + ADP [cytosol] + L-Serine [cytosol]
   Genes: NZ_CP042582_1_121697_122449 or NZ_CP042582_1_2758885_2758163 or NZ_CP042582_1_3040210_3039302 or NZ_CP042582_1_5753494_5752796

91. rxn11140 (rxn11140_c0)
   H2O [cytosol] + ATP [cytosol] + Maltodextrin [extracellular space] -> Phosphate [cytosol] + H+ [cytosol] + ADP [cytosol] + Maltodextrin [cytosol]
   Genes: NZ_CP042582_1_1185364_1184282 or NZ_CP042582_1_1601584_1600634 or NZ_CP042582_1_4565374_4564316

92. ammonia transporter (rxn11158_c0)
   H+ [extracellular space] + NH3 [extracellular space] -> H+ [cytosol] + NH3 [cytosol]
   Genes: NZ_CP042582_1_1492086_1490896

93. phosphate ABC transporter permease protein (rxn11268_c0)
   PPi [cytosol] + 3 H+ [cytosol] -> 3 H+ [extracellular space] + PPi [extracellular space]
   Genes: NZ_CP042582_1_3024771_3022741